Naphthalene degradation - Dactylosporangium sp. AC04546
KEGG pathway dact00626
Organism: Dactylosporangium sp. AC04546 (Prokaryotes > Bacteria > Actinomycetota > Dactylosporangium)
Genes are placed on KEGG's reference pathway by orthology. The organism may not use every step.
Only part of this genome's gene assignments is listed here.
Class: Metabolism > Xenobiotics biodegradation and metabolism

## Reactions
* 1-Hydroxymethylnaphthalene => 1-Naphthaldehyde. 1-Hydroxymethylnaphthalene + NAD+ <=> 1-Naphthaldehyde + NADH + H+ (R06917, EC 1.1.1.1). Catalysed by S-(hydroxymethyl)glutathione dehydrogenase / alcohol dehydrogenase: KZZ52_48895; acetaldehyde dehydrogenase / alcohol dehydrogenase: adhE (KZZ52_31580).
* (2-Naphthyl)methanol => 2-Naphthaldehyde. (2-Naphthyl)methanol + NAD+ <=> 2-Naphthaldehyde + NADH + H+ (R06927, EC 1.1.1.1). Catalysed by S-(hydroxymethyl)glutathione dehydrogenase / alcohol dehydrogenase: KZZ52_48895; acetaldehyde dehydrogenase / alcohol dehydrogenase: adhE.
